AMP biosynthesis via salvage pathway in Paracoccus hibiscisoli

Class: Purine metabolism. Proteins placed by automatic annotation (unreviewed entries).

Sub-pathway: AMP from ADP
Step 1 of 1: adenylate kinase (EC 2.7.4.3). Genes: adk (FA740_15555, A0A4U0QKY7)
  AMP + ATP = 2 ADP [RHEA:12973]

Sub-pathway: AMP from adenine
Step 1 of 1: adenine phosphoribosyltransferase (EC 2.4.2.7). Genes: apt (FA740_12355, A0A4U0QQ02)
  AMP + diphosphate = 5-phospho-alpha-D-ribose 1-diphosphate + adenine [RHEA:16609]
